A KEGG organism pathway
Organism: Cupriavidus taiwanensis (Prokaryotes > Bacteria > Betaproteobacteria > Cupriavidus)
Projected from a reference pathway through KEGG orthologs, so not all of it need apply to this organism.

## Reactions
- epsilon-Caprolactone => 6-Hydroxyhexanoic acid. epsilon-Caprolactone + H2O <=> 6-Hydroxyhexanoic acid (R03751, EC 3.1.1.17). Catalysed by gluconolactonase: conserved hypothetical protein (RALTA_B1942).
- Adipyl-CoA => 5-Carboxy-2-pentenoyl-CoA. Adipyl-CoA + FAD <=> 5-Carboxy-2-pentenoyl-CoA + FADH2 (R06943, EC 1.3.99.-). Catalysed by acyl-CoA dehydrogenase: RALTA_B0319, RALTA_B2286.
- 5-Carboxy-2-pentenoyl-CoA => (3S)-3-Hydroxyadipyl-CoA. 5-Carboxy-2-pentenoyl-CoA + H2O <=> (3S)-3-Hydroxyadipyl-CoA (R06942, EC 4.2.1.17). Catalysed by enoyl-CoA hydratase: badK (RALTA_A2759).

Name of this pathway: Caprolactam degradation - Cupriavidus taiwanensis
KEGG pathway cti00930
Class: Metabolism > Xenobiotics biodegradation and metabolism
